# Vesicle trafficking > post-Golgi trafficking > target membrane fusion

Organism: Brassica rapa
Source: MapMan bin assignment (PLAZA 5.0)

Vesicle trafficking > post-Golgi trafficking > target membrane fusion > membrane fusion complexes (108):
- BraA08t32521Z
- BraA03t11200Z
- BraA09t41470Z
- BraA10t42589Z
- BraA03t10865Z
- BraA01t02084Z
- BraA09t38815Z
- BraA03t11712Z
- BraA06t24363Z
- BraA10t43130Z
- BraA03t12084Z
- BraA09t38935Z
- BraA02t08060Z
- BraA01t03219Z
- BraA01t04555Z
- BraA09t41485Z
- BraA07t29075Z
- BraA03t14159Z
- BraA03t13499Z
- BraA07t28587Z
- BraA08t35417Z
- BraA06t25233Z
- BraA08t35274Z
- BraA03t10125Z
- BraA08t35235Z
- BraA09t41771Z
- BraA05t20843Z
- BraA06t27428Z
- BraA04t18022Z
- BraA08t32524Z
- BraA06t26261Z
- BraA03t12890Z
- BraA06t24384Z
- BraA08t33791Z
- BraA05t19994Z
- BraA03t11117Z
- BraA03t14822Z
- BraA03t13169Z
- BraA01t00585Z
- BraA04t16400Z
- BraA06t23434Z
- BraA02t05873Z
- BraA01t03750Z
- BraA02t07297Z
- BraA10t43618Z
- BraA09t42102Z
- BraA09t39265Z
- BraA09t40774Z
- BraA07t29701Z
- BraA05t22062Z
- BraA02t05862Z
- BraA03t13497Z
- BraA03t09605Z
- BraA01t04283Z
- BraA06t23763Z
- BraA01t00924Z
- BraA10t44713Z
- BraA08t35574Z
- BraA08t34499Z
- BraA01t04488Z
- BraA04t16247Z
- BraA07t28040Z
- BraA02t06650Z
- BraA08t33106Z
- BraA02t09091Z
- BraA02t06202Z
- BraA08t35069Z
- BraA09t41627Z
- BraA04t16890Z
- BraA03t09700Z
- BraA03t13986Z
- BraA07t30047Z
- BraA05t22718Z
- BraA04t18832Z
- BraA09t40191Z
- BraA05t19858Z
- BraA06t24147Z
- BraA02t08186Z
- BraA05t20188Z
- BraA07t28888Z
- BraA09t35823Z
- BraA09t36035Z
- BraA02t05654Z
- BraA03t10383Z
- BraA06t23990Z
- BraA07t28583Z
- BraA08t34737Z
- BraA03t13804Z
- BraA10t44915Z
- BraA04t18047Z
- BraA07t28906Z
- BraA09t35910Z
- BraA07t29888Z
- BraA09t40539Z
- BraA02t08191Z
- BraA06t27708Z
- BraA10t44300Z
- BraA05t20233Z
- BraA03t11083Z
- BraA07t31971Z
- BraA05t22551Z
- BraA04t18306Z
- BraA05t22949Z
- BraA09t41799Z
- BraA02t05346Z
- BraA08t34486Z
- BraA04t18020Z
- BraA04t18179Z

Vesicle trafficking > post-Golgi trafficking > target membrane fusion > regulation (11):
BraA09t39386Z, BraA09t38166Z, BraA01t02048Z, BraA09t40369Z, BraA10t45114Z, BraA02t07132Z, BraA02t04854Z, BraA03t12207Z, BraA03t15439Z, BraA08t34608Z, BraA07t29947Z

Identifier: 22.3.5
Parent bin: Vesicle trafficking > post-Golgi trafficking
Child terms with annotated genes: Vesicle trafficking > post-Golgi trafficking > target membrane fusion > membrane fusion complexes (108); Vesicle trafficking > post-Golgi trafficking > target membrane fusion > regulation (11)
